DUMP biosynthesis in Micromonospora auratinigra

Class: Pyrimidine metabolism. Proteins placed by automatic annotation (unreviewed entries).

Sub-pathway: dUMP from dCTP
Step 1 of 1: dCTP deaminase (dUMP-forming) (EC 3.5.4.30). Genes: dcd (GA0070611_4623, A0A1A9A1N7)
  dCTP + 2 H2O = dUMP + NH4(+) + diphosphate [RHEA:19205]

Sub-pathway: dUMP from dCTP (dUTP route)
Step 2 of 2: dUTP diphosphatase (EC 3.6.1.23). Genes: dut (GA0070611_6217, A0A1A9ABU5)
  dUTP + H2O = dUMP + diphosphate + H(+) [RHEA:10248]
